One subsystem of Paraburkholderia_fungorum_MAG_06_testmultiplegenomes (TheMEMOLab/SalmonMicrobialGenomeAtlas_SMGA), a genome-scale metabolic model of Paraburkholderia fungorum: 3 reactions and 4 genes.

reaction | equation | compartment | EC | gene rule | PMID
protocatechuate 3,4-dioxygenase | Protocatechuate + O2 -> 3-Carboxy-cis,cis-muconate + 2 proton | cytosol | - | Paraburkholderia_fungorum_MAG_06__testmultiplegenomes.RAST.CDS.199 or Paraburkholderia_fungorum_MAG_06__testmultiplegenomes.RAST.CDS.200 | -
3-oxoadipyl-CoA thiolase | Coenzyme A + 3-Oxoadipyl-CoA -> Acetyl-CoA + Succinyl-CoA | cytosol | 2.3.1.16, 2.3.1.174 | Paraburkholderia_fungorum_MAG_06__testmultiplegenomes.RAST.CDS.1261 | -
4-carboxymuconolactone decarboxylase | 2-Carboxy-2,5-dihydro-5-oxofuran-2-acetate + proton -> 5-Oxo-4,5-dihydrofuran-2-acetate + Carbon dioxide | cytosol | 4.1.1.44 | Paraburkholderia_fungorum_MAG_06__testmultiplegenomes.RAST.CDS.2043 | -

Genes: Paraburkholderia_fungorum_MAG_06__testmultiplegenomes.RAST.CDS.199, Paraburkholderia_fungorum_MAG_06__testmultiplegenomes.RAST.CDS.200, Paraburkholderia_fungorum_MAG_06__testmultiplegenomes.RAST.CDS.1261, Paraburkholderia_fungorum_MAG_06__testmultiplegenomes.RAST.CDS.2043

Subsystem: Benzoate degradation